Organism: Gossypium hirsutum
Source: MapMan bin assignment (PLAZA 5.0)

Genes assigned to this bin (14):
Gohir.A08G097100, Gohir.A08G187700, Gohir.A09G220800, Gohir.A10G117200, Gohir.A11G029800, Gohir.A12G018300, Gohir.A12G254800, Gohir.D08G108800, Gohir.D08G206000, Gohir.D09G223100, Gohir.D10G150200, Gohir.D11G028300, Gohir.D12G018900, Gohir.D12G254500

MapMan bin: Carbohydrate metabolism > plastidial glycolysis > pyruvate kinase
Identifier: 3.12.8
Parent bin: Carbohydrate metabolism > plastidial glycolysis
